Adenosylcobalamin biosynthesis in Thiohalospira halophila DSM 15071

Class: Cofactor biosynthesis. Proteins placed by automatic annotation (unreviewed entries).

Sub-pathway: cob(II)yrinate a,c-diamide from sirohydrochlorin (anaerobic route)
Step 6 of 10: cobalt-precorrin-5B (C(1))-methyltransferase (EC 2.1.1.195). Genes: cbiD (SAMN05660831_00988, A0A1I1Q4T7)
  Co-precorrin-5B + S-adenosyl-L-methionine = Co-precorrin-6A + S-adenosyl-L-homocysteine [RHEA:26285]
Step 10 of 10: cobyrinate a,c-diamide synthase (glutamine-hydrolyzing) (EC 6.3.5.11). Genes: cbiA (SAMN05660831_00990, A0A1I1Q5E3)
  cob(II)yrinate + 2 L-glutamine + 2 ATP + 2 H2O = cob(II)yrinate a,c diamide + 2 L-glutamate + 2 ADP + 2 phosphate + 2 H(+) [RHEA:26289]

Sub-pathway: adenosylcobalamin from cob(II)yrinate a,c-diamide
Step 2 of 7: corrinoid adenosyltransferase (EC 2.5.1.17). Genes: SAMN05660831_00996 (A0A1I1QBX2), SAMN05660831_00992 (A0A1I1QDE2)
  2 cob(II)alamin + reduced [electron-transfer flavoprotein] + 2 ATP = 2 adenosylcob(III)alamin + 2 triphosphate + oxidized [electron-transfer flavoprotein] + 3 H(+) [RHEA:28671]
  2 cob(II)yrinate a,c diamide + reduced [electron-transfer flavoprotein] + 2 ATP = 2 adenosylcob(III)yrinate a,c-diamide + 2 triphosphate + oxidized [electron-transfer flavoprotein] + 3 H(+) [RHEA:11528]
Step 5 of 7: adenosylcobinamide-phosphate guanylyltransferase (EC 2.7.7.62); adenosylcobinamide kinase (EC 2.7.1.156). Genes: SAMN05660831_00912 (A0A1I1Q0I2)
  adenosylcob(III)inamide phosphate + GTP + H(+) = adenosylcob(III)inamide-GDP + diphosphate [RHEA:22712]
  adenosylcob(III)inamide + GTP = adenosylcob(III)inamide phosphate + GDP + H(+) [RHEA:15765]
  adenosylcob(III)inamide + ATP = adenosylcob(III)inamide phosphate + ADP + H(+) [RHEA:15769]
Step 7 of 7: adenosylcobinamide-GDP ribazoletransferase (EC 2.7.8.26). Genes: cobS (SAMN05660831_00915, A0A1I1Q0C3)
  alpha-ribazole 5'-phosphate + adenosylcob(III)inamide-GDP = adenosylcob(III)alamin 5'-phosphate + GMP + H(+) [RHEA:23560]
  alpha-ribazole + adenosylcob(III)inamide-GDP = adenosylcob(III)alamin + GMP + H(+) [RHEA:16049]

Not placed at a step:
Member: threonine-phosphate decarboxylase (EC 4.1.1.81). Genes: SAMN05660831_01782 (A0A1I1T3M5)
  O-phospho-L-threonine + H(+) = (R)-1-aminopropan-2-yl phosphate + CO2 [RHEA:11492]
Other members. Genes: SAMN05660831_00983 (A0A1I1Q4G4), SAMN05660831_00984 (A0A1I1Q4I5), SAMN05660831_00980 (A0A1I1Q4I6), SAMN05660831_00978 (A0A1I1Q4K3), SAMN05660831_00982 (A0A1I1Q4L3), SAMN05660831_00981 (A0A1I1Q4P1), cobD (SAMN05660831_01783, A0A1I1T3X3), cobQ (SAMN05660831_01786, A0A1I1T8G7)
